Tricarboxylic acid cycle in Leadbettera azotonutricia ZAS-9

Class: Carbohydrate metabolism. Proteins placed by automatic annotation (unreviewed entries).

Other members. Genes: TREAZ_3522 (F5Y7B1), TREAZ_3169 (F5Y9V0)
